# O-Antigen repeat unit biosynthesis - Levilactobacillus brevis ATCC 367
KEGG pathway lbr00542
Organism: Levilactobacillus brevis ATCC 367 (Prokaryotes > Bacteria > Bacilli > Levilactobacillus)
The steps and any description are KEGG's general ones. This genome's genes are matched to them by orthology.
Class: Metabolism > Glycan biosynthesis and metabolism

Genes
* LVIS_0622: UDP-N-acetylmuramyl pentapeptide phosphotransferase/UDP-N-acetylglucosamine-1-phosphate transferase [K02851; EC 2.7.8.33, 2.7.8.35]
